Protein translocation > nucleus > nucleocytoplasmic transport > nuclear pore complex (NPC) > cytoplasmic filaments > nucleoporin (NUP214)
Gossypium hirsutum, MapMan bin assignment (PLAZA 5.0)

Identifier: 23.5.1.1.7.1
Parent bin: Protein translocation > nucleus > nucleocytoplasmic transport > nuclear pore complex (NPC) > cytoplasmic filaments

Genes assigned to this bin (2):
- Gohir.D08G092400
- Gohir.A08G083000
